Organism: Phyllostachys edulis
Source: MapMan bin assignment (PLAZA 5.0)

Genes assigned to this bin (4):
PH02Gene00595, PH02Gene04083, PH02Gene04799, PH02Gene30732

MapMan bin: Protein homeostasis > ubiquitin-proteasome system > membrane-associated protein degradation > CDC48-NPL4-UFD1 chaperone complex > component UFD1
Identifier: 19.2.4.1.2
Parent bin: Protein homeostasis > ubiquitin-proteasome system > membrane-associated protein degradation > CDC48-NPL4-UFD1 chaperone complex
